Aminobenzoate degradation - Rhizobium croatiense
KEGG pathway rct00627
Organism: Rhizobium croatiense (Prokaryotes > Bacteria > Alphaproteobacteria > Rhizobium)
The steps and any description are KEGG's general ones. This genome's genes are matched to them by orthology.
Class: Metabolism > Xenobiotics biodegradation and metabolism

## Reactions
* Benzoyl phosphate => Benzoate. Benzoyl phosphate + H2O <=> Benzoate + Orthophosphate (R01421, EC 3.6.1.7). Catalysed by acylphosphatase: PYR68_10195.
* Crotonoyl-CoA => (S)-3-Hydroxybutanoyl-CoA. (S)-3-Hydroxybutanoyl-CoA <=> Crotonoyl-CoA + H2O (R03026, EC 4.2.1.17). Catalysed by enoyl-CoA hydratase: PYR68_21515.
* Benzonitrile => Benzamide. Benzonitrile + H2O <=> Benzamide (R05596, EC 4.2.1.84). Catalysed by nitrile hydratase subunit alpha: nthA (PYR68_12335); nitrile hydratase subunit beta: nthB (PYR68_12330).
